Organism: Glycine max
Source: MapMan bin assignment (MapMan store resource 533)

Regulatory protein (8):
- LOC100306356 (uncharacterized LOC100306356)
- LOC100527656 (uncharacterized LOC100527656)
- LOC100792570 (protein LSD1)
- LOC100799843 (protein LOL1)
- LOC100788563 (protein LOL1)
- LOC100776394 (protein LSD1-like)
- LOC100776644 (protein LSD1)
- LOC100780865 (protein LOL2)

Regulatory protein (2):
- LOC100816676 (MACPF domain-containing protein NSL1)
- LOC100786006 (MACPF domain-containing protein NSL1)

Vacuole-mediated (28):
glyma.08g071500, glyma.13g044400, glyma.15g179000, LOC100527809, LOC100779288, LOC100781510, LOC100782120, LOC100783197, LOC100784318, LOC100788466, LOC100788554, LOC100788737, LOC100789618, LOC100791675, LOC100795043, LOC100795758, LOC100796113, LOC100796278, LOC100796640, LOC100802658, LOC100807010, LOC100808327, LOC100809366, LOC100810431, LOC121174759,
PM40, VPE, VPE2

Co-regulatory protein (2):
LOC100499971, LOC100305591

Suppressor (4):
LOC100804444, LOC100795508, LOC100775205, LOC100791632

Suppressor (7):
- glyma.13g150400
- LOC100799074 (protein BONZAI 1)
- LOC100782229 (protein BONZAI 3)
- LOC100807801 (protein BONZAI 1)
- LOC100788074 (protein BONZAI 3)
- LOC100798141 (protein BONZAI 1)
- LOC100818746 (protein BONZAI 3)

Co-suppressor (16):
glyma.07g076300 LOC100500298 LOC100527030 LOC100527075 LOC100802552 LOC100806275 LOC100806805 LOC100807334 LOC100809743 LOC100810274 LOC100810797 LOC100816414 LOC100816941 LOC102665635 LOC102669115 LOC102669378

Regulatory protein (2):
LOC100305716 LOC100786356

CPR5-CKI signalling pathway (3):
LOC100785771, LOC100791857, LOC100804534

Regulatory protein (7):
LOC100780158 LOC100785647 LOC100796091 LOC100799942 LOC100803736 LOC100804992 LOC100818299

Regulatory protein (6):
- LOC100817248 (MACPF domain-containing protein CAD1)
- LOC100807936 (MACPF domain-containing protein CAD1)
- LOC100799533 (MACPF domain-containing protein CAD1)
- glyma.09g275800
- LOC100789061 (MACPF domain-containing protein CAD1)
- LOC100791420 (MACPF domain-containing protein CAD1)

MapMan bin: Multi-process regulation > Programmed Cell Death (PCD) system
Identifier: 27.2
Parent bin: Multi-process regulation
Child terms with annotated genes: Multi-process regulation > Programmed Cell Death (PCD) system > regulatory protein (LSD/LOL) (8); Multi-process regulation > Programmed Cell Death (PCD) system > regulatory protein (NSL1) (2); Multi-process regulation > Programmed Cell Death (PCD) system > vacuole-mediated cell death (28); Multi-process regulation > Programmed Cell Death (PCD) system > co-regulatory protein (GILP) (2); Multi-process regulation > Programmed Cell Death (PCD) system > suppressor (BI-1) (4); Multi-process regulation > Programmed Cell Death (PCD) system > suppressor (BON) (7); Multi-process regulation > Programmed Cell Death (PCD) system > co-suppressor (BAP) (16); Multi-process regulation > Programmed Cell Death (PCD) system > regulatory protein (PDCD5) (2); Multi-process regulation > Programmed Cell Death (PCD) system > CPR5-CKI signalling pathway (3); Multi-process regulation > Programmed Cell Death (PCD) system > regulatory protein (ILP) (7); Multi-process regulation > Programmed Cell Death (PCD) system > regulatory protein (CAD1) (6)
